Organism: Grimontia indica. Proteins placed by automatic annotation (unreviewed entries).

Member: UDP-N-acetylglucosamine diphosphorylase (EC 2.7.7.23); glucosamine-1-phosphate N-acetyltransferase (EC 2.3.1.157). Genes: glmU (D515_03124, R1IS36)
  N-acetyl-alpha-D-glucosamine 1-phosphate + UTP + H(+) = UDP-N-acetyl-alpha-D-glucosamine + diphosphate [RHEA:13509]
  alpha-D-glucosamine 1-phosphate + acetyl-CoA = N-acetyl-alpha-D-glucosamine 1-phosphate + CoA + H(+) [RHEA:13725]
Member: UDP-3-O-(3-hydroxymyristoyl)glucosamine N-acyltransferase (EC 2.3.1.191). Genes: lpxD (D515_04601, R1IUE0)
  a UDP-3-O-[(3R)-3-hydroxyacyl]-alpha-D-glucosamine + a (3R)-hydroxyacyl-[ACP] = a UDP-2-N,3-O-bis[(3R)-3-hydroxyacyl]-alpha-D-glucosamine + holo-[ACP] + H(+) [RHEA:53836]
Member: lipid-A-disaccharide synthase (EC 2.4.1.182). Genes: lpxB (D515_04604, R1J0F3)
  a lipid X + a UDP-2-N,3-O-bis[(3R)-3-hydroxyacyl]-alpha-D-glucosamine = a lipid A disaccharide + UDP + H(+) [RHEA:67828]

Pathway: LPS lipid A biosynthesis (bacterial outer membrane biogenesis) in Grimontia indica.
